Organism: Micromonospora humi. Proteins placed by automatic annotation (unreviewed entries).

Sub-pathway: dimethylallyl diphosphate from (2E)-4-hydroxy-3-methylbutenyl diphosphate
Step 1 of 1: 4-hydroxy-3-methylbut-2-enyl diphosphate reductase (EC 1.17.7.4). Genes: ispH (GA0070213_104183, A0A1C5HYA3)
  isopentenyl diphosphate + 2 oxidized [2Fe-2S]-[ferredoxin] + H2O = (2E)-4-hydroxy-3-methylbut-2-enyl diphosphate + 2 reduced [2Fe-2S]-[ferredoxin] + 2 H(+) [RHEA:24488]
  dimethylallyl diphosphate + 2 oxidized [2Fe-2S]-[ferredoxin] + H2O = (2E)-4-hydroxy-3-methylbut-2-enyl diphosphate + 2 reduced [2Fe-2S]-[ferredoxin] + 2 H(+) [RHEA:24825]
Step 1 of 1: 4-hydroxy-3-methylbut-2-enyl diphosphate reductase (EC 1.17.7.4). Genes: ispH (GA0070213_1302, A0A1C5K9U8)
  dimethylallyl diphosphate + 2 oxidized [2Fe-2S]-[ferredoxin] + H2O = (2E)-4-hydroxy-3-methylbut-2-enyl diphosphate + 2 reduced [2Fe-2S]-[ferredoxin] + 2 H(+) [RHEA:24825]
  isopentenyl diphosphate + 2 oxidized [2Fe-2S]-[ferredoxin] + H2O = (2E)-4-hydroxy-3-methylbut-2-enyl diphosphate + 2 reduced [2Fe-2S]-[ferredoxin] + 2 H(+) [RHEA:24488]

Sub-pathway: dimethylallyl diphosphate from isopentenyl diphosphate
Step 1 of 1: isopentenyl-diphosphate Delta-isomerase (EC 5.3.3.2). Genes: idi (GA0070213_105433, A0A1C5IFY9)
  isopentenyl diphosphate = dimethylallyl diphosphate [RHEA:23284]

Pathway: dimethylallyl diphosphate biosynthesis (isoprenoid biosynthesis) in Micromonospora humi.
